Predicted complex RHOT1-TRAK2
Organism: Homo sapiens
Complex Portal accession: CPX-22147

Components:
TRAK2 (Trafficking kinesin-binding protein 2, UniProt O60296)
RHOT1 (Mitochondrial Rho GTPase 1, UniProt Q8IXI2)

hu.MAP: huMAP3_03939.1
Evidence: machine learning method evidence used in automatic assertion (ECO:0008004)